# Phenazine biosynthesis - Candidatus Nitrospira inopinata
KEGG pathway nio00405
Organism: Candidatus Nitrospira inopinata (Prokaryotes > Bacteria > Nitrospirota > Nitrospira)
Genes are placed on KEGG's reference pathway by orthology. The organism may not use every step.
Class: Metabolism > Biosynthesis of other secondary metabolites

## Reactions
(5S,6S)-6-Amino-5-hydroxycyclohexa-1,3-diene-1-carboxylate <=> (1R,6S)-6-Amino-5-oxocyclohex-2-ene-1-carboxylate (R09707, EC 5.3.3.17). Catalysed by trans-2,3-dihydro-3-hydroxyanthranilate isomerase: yddE (NITINOP_2909).
Chorismate => Anthranilate. Chorismate + L-Glutamine <=> Anthranilate + Pyruvate + L-Glutamate (R00986, EC 4.1.3.27). Catalysed by anthranilate synthase component I: trpE (NITINOP_2060); anthranilate synthase component II: pabA (NITINOP_2061).
